Hippo signaling pathway - fly - Hermetia illucens (black soldier fly)
KEGG pathway his04391
Organism: Hermetia illucens (black soldier fly) (Eukaryotes > Animals > Insects > Diptera)
Projected from a reference pathway through KEGG orthologs, so not all of it need apply to this organism.
Class: Environmental Information Processing > Signal transduction

Hippo signaling is an evolutionarily conserved signaling pathway that controls organ size during development from flies to humans. The core of the drosophila pathway is a kinase cascade consisting of four proteins including Hippo, Salvador, Warts and Mats. Upon activation by stimuli such as high cell density in cell culture, the Hippo pathway kinase cascade phosphorylates and inhibits the transcriptional co-activator Yorkie, thereby promoting cell apoptosis and restricting organ size overgrowth. When the Hippo pathway is inactivated, Yorkie translocates into the nucleus to bind to transcriptional factors to promote cell growth and proliferation.

Interactions and regulation (reference wiring, genes placed by orthology)
- fj inhibits ds.
- ds binds ft.
- ft indirectly inhibits dachs.
- ft activates ex.
- dachs inhibits wts.
- ex binds Mer.
- ex activates hpo.
- Mer binds kibra.
- hpo activates wts and mats by phosphorylation.
- ed binds ed.
- ed binds 119646467 [ACTB_G1] group (119646467 [ACTB_G1], 119653602 [ACTB_G1], 119654963 [ACTB_G1], 119657471 [ACTB_G1]).
- 119646467 [ACTB_G1] group indirectly inhibits wts.
- dco activates ft by phosphorylation.
- lft activates ft.
- l(2)gl inhibits aPKC.
- aPKC indirectly activates Rassf.
- Rassf inhibits hpo.
- egr activates wgn.
- wgn indirectly activates bsk.
- bsk indirectly inhibits wts.
- Gug binds ft.
- app indirectly activates dachs.
- fj activates ft.
- scalloped induces expression of dia, 119650605 [CCNE], ex, kibra, fj, crb, dally and wg.
- crb binds crb.
- crb activates ex.
- jub inhibits wts.

Genes
- lft (119651280): protein limb expression 1 homolog isoform X1 [K16673]
- fj (119661331): extracellular serine/threonine protein kinase four-jointed [K16674]
- ds (119661396): protein dachsous [K16507]
- ft (119660545): cadherin-related tumor suppressor [K16669]
- dco (119652834): discs overgrown protein kinase [K08960; EC 2.7.11.1]
- Gug (119650367): arginine-glutamic acid dipeptide repeats protein isoform X1 [K05628]
- app (119649422): palmitoyltransferase app [K16675; EC 2.3.1.225]
- 119660880: lipoma-preferred partner [K16676]
- dachs (119646264): unconventional myosin-IXb isoform X1 [K16677]
- l(2)gl (119652876): lethal(2) giant larvae protein isoform X1 [K06094]
- aPKC (119653632): atypical protein kinase C isoform X1 [K06069; EC 2.7.11.13]
- Rassf (119657232): uncharacterized protein LOC119657232 [K09851]
- mts (119647299): serine/threonine-protein phosphatase PP2A [K04382; EC 3.1.3.16]
- Pp2A-29B (119647145): serine/threonine-protein phosphatase PP2A 65 kDa regulatory subunit isoform X1 [K03456]
- tws (119656602): protein phosphatase PP2A 55 kDa regulatory subunit isoform X1 [K04354]
- egr (119659396): protein eiger isoform X1 [K16678]
- wgn (119658362): tumor necrosis factor receptor superfamily member wengen [K16679]
- bsk (119647241): stress-activated protein kinase JNK isoform X1 [K04440; EC 2.7.11.24]
- ed (119649636): hemicentin-1 isoform X1 [K16680]
- 119646467: actin-5C [K05692]
- 119653602: actin, indirect flight muscle [K05692]
- 119654963: actin-5, muscle-specific [K05692]
- 119657471: actin-87E [K05692]
- crb (119658660): protein crumbs isoform X1 [K16681]
- baz (119657906): partitioning defective 3 homolog isoform X1 [K04237]
- par-6 (119646527): partitioning defective 6 homolog gamma [K06093]
- sdt (119653564): uncharacterized protein LOC119653564 isoform X1 [K06091]
- jub (119657029): LIM domain-containing protein jub isoform X1 [K16682]
- scrib (119651794): protein lap4 isoform X1 [K16175]
- dlg1 (119656758): disks large 1 tumor suppressor protein isoform X1 [K12076]
- Dlg5 (119652044): disks large homolog 5 [K24050]
- ex (119650478): protein expanded [K16683]
- Mer (119655410): moesin/ezrin/radixin homolog 2 [K16684]
- kibra (119650657): protein kibra isoform X1 [K16685]
- hpo (119646297): serine/threonine-protein kinase 3 [K04412]
- wts (119650571): serine/threonine-protein kinase Warts [K08791; EC 2.7.11.1]
- mats (119657179): MOB kinase activator-like 1 [K06685]
- 14-3-3zeta (119660127): 14-3-3 protein zeta isoform X1 [K16197]
- 14-3-3epsilon (119658832): 14-3-3 protein epsilon [K06630]
- Mad (119658619): protein mothers against dpp [K04676]
- 119661238: protein mothers against dpp-like [K04676]
- scalloped (119657760): protein scalloped isoform X1 [K09448]
- hth (119651502): homeobox protein homothorax isoform X1 [K16672]
- dia (119655858): protein diaphanous [K16688]
- 119650605: G1/S-specific cyclin-E isoform X1 [K06626]
- dally (119647444): division abnormally delayed protein [K02306]
- wg (119651806): protein wingless [K03209]
